MapMan bin: Cell cycle organisation > cell cycle control > cyclin-dependent regulation
Species: Ceratophyllum demersum
Database: MapMan bin assignment (PLAZA 5.0)
Identifier: 13.1.1
Parent bin: Cell cycle organisation > cell cycle control
Child terms with annotated genes: Cell cycle organisation > cell cycle control > cyclin-dependent regulation > cyclin activities (46); Cell cycle organisation > cell cycle control > cyclin-dependent regulation > cyclin-dependent protein kinase complex (16); Cell cycle organisation > cell cycle control > cyclin-dependent regulation > cyclin-dependent protein kinase inhibitor activities (19)

Cell cycle organisation > cell cycle control > cyclin-dependent regulation > cyclin activities (46):
- CDE01G0288
- CDE01G0594
- CDE01G0628
- CDE01G0815
- CDE02G1909
- CDE02G2369
- CDE02G2762
- CDE02G3411
- CDE02G4340
- CDE03G0320
- CDE04G0320
- CDE04G1296
- CDE04G1917
- CDE04G2571
- CDE05G0841
- CDE05G0852
- CDE05G1189
- CDE05G1336
- CDE05G1869
- CDE05G1968
- CDE05G2913
- CDE05G2926
- CDE05G3027
- CDE06G0150
- CDE06G0337
- CDE06G1244
- CDE06G1458
- CDE06G2146
- CDE07G0023
- CDE07G0057
- CDE07G0429
- CDE07G0531
- CDE07G1291
- CDE07G1501
- CDE10G0499
- CDE10G0663
- CDE10G0867
- CDE10G0931
- CDE10G1083
- CDE10G1184
- CDE11G0050
- CDE11G0402
- CDE11G0779
- CDE11G1039
- CDE11G1212
- CDE12G0534

Cell cycle organisation > cell cycle control > cyclin-dependent regulation > cyclin-dependent protein kinase complex (16):
CDE02G3142, CDE10G0040, CDE10G0652, CDE05G1124, CDE09G0194, CDE08G0641, CDE05G2751, CDE06G1260, CDE04G3298, CDE11G0389, CDE02G1333, CDE04G2655, CDE02G4651, CDE06G2263, CDE09G0336, CDE08G0532

Cell cycle organisation > cell cycle control > cyclin-dependent regulation > cyclin-dependent protein kinase inhibitor activities (19):
CDE01G0727 CDE02G0594 CDE02G0861 CDE02G0964 CDE02G1424 CDE02G1436 CDE02G3557 CDE02G4487 CDE03G0267 CDE03G0420 CDE05G3224 CDE06G0045 CDE06G0281 CDE06G1816 CDE07G0622 CDE07G1210 CDE07G2051 CDE08G0445 CDE09G0883
